Menaquinone biosynthesis in Dokdonia donghaensis DSW-1

Class: Quinol/quinone metabolism. Proteins placed by automatic annotation (unreviewed entries).

Sub-pathway: menaquinol from 1,4-dihydroxy-2-naphthoate
Step 1 of 2: 1,4-dihydroxy-2-naphthoate polyprenyltransferase (EC 2.5.1.74). Genes: menA (NV36_13760, A0A0A2GXV9)
  an all-trans-polyprenyl diphosphate + 1,4-dihydroxy-2-naphthoate + H(+) = a 2-demethylmenaquinol + CO2 + diphosphate [RHEA:26478]
Step 2 of 2: demethylmenaquinone methyltransferase (EC 2.1.1.163). Genes: menG (NV36_05165, A0A0A2GXI6)
  a 2-demethylmenaquinol + S-adenosyl-L-methionine = a menaquinol + S-adenosyl-L-homocysteine + H(+) [RHEA:42640]

Not placed at a step:
Member: 2-succinyl-5-enolpyruvyl-6-hydroxy-3-cyclohexene-1-carboxylic-acid synthase (EC 2.2.1.9). Genes: menD (NV36_13555, A0A0A2GYZ6)
  isochorismate + 2-oxoglutarate + H(+) = 5-enolpyruvoyl-6-hydroxy-2-succinyl-cyclohex-3-ene-1-carboxylate + CO2 [RHEA:25593]
Member: 1,4-dihydroxy-2-naphthoyl-CoA synthase (EC 4.1.3.36). Genes: menB (NV36_13575, A0A0A2GX05)
  2-succinylbenzoyl-CoA + H(+) = 1,4-dihydroxy-2-naphthoyl-CoA + H2O [RHEA:26562]
